Signaling by MST1

Organism: Danio rerio
Source: Reactome R-DRE-8852405; GO: hepatocyte growth factor receptor signaling pathway (GO:0048012)

Inferred computationally, by protein orthology, from the curated human pathway; names of forms and residue numbers follow that pathway's proteins.

Parent pathway: Signaling by Receptor Tyrosine Kinases

Evidence (PubMed): 12472665, 20545605

Steps:

Reaction 1: HPN heterodimer cleaves pro-MST1 to form MST1 dimer
Inputs: mst1 + H2O
Outputs: MST1 dimer
Location: extracellular region
Catalysed by: HPN heterodimer [plasma membrane], serine-type endopeptidase activity (EC 3.4.21.-)
Negative regulators: SPINT1
Where:
  MST1 dimer = complex of MST1(484-711), MST1(19-483)
  HPN heterodimer = complex of HPN(163-417), HPN(1-162)
Evidence (PubMed): 22087277, 20228799, 24409221, 1885621, 15792801, 8346233, 21875933

Members (3): A0A2R8QCE4, hpn, mst1